Organism: Oryza alta
Source: MapMan bin assignment (PLAZA 5.0)

Component RPA1 (6):
GWHGAZTO001166, GWHGAZTO021062, GWHGAZTO022779, GWHGAZTO032409, GWHGAZTO072692, GWHGAZTO081467

Component RPA2 (6):
GWHGAZTO073173, GWHGAZTO073590, GWHGAZTO019654, GWHGAZTO021551, GWHGAZTO089024, GWHGAZTO071323

Component RPA3 (2):
GWHGAZTO040298, GWHGAZTO054241

MapMan bin: Cell cycle organisation > DNA replication > elongation > single-stranded-DNA binding RPA complex
Identifier: 13.2.3.5
Parent bin: Cell cycle organisation > DNA replication > elongation
Child terms with annotated genes: Cell cycle organisation > DNA replication > elongation > single-stranded-DNA binding RPA complex > component RPA1 (6); Cell cycle organisation > DNA replication > elongation > single-stranded-DNA binding RPA complex > component RPA2 (6); Cell cycle organisation > DNA replication > elongation > single-stranded-DNA binding RPA complex > component RPA3 (2)
